Carbohydrate-active enzymes of one genome, by CAZy family (locus or protein name [GenBank protein]).
Glycoside Hydrolases (GH) in 72 proteins; GlycosylTransferases (GT) in 46 proteins; Polysaccharide Lyases (PL) in 1 proteins; Carbohydrate Esterases (CE) in 5 proteins; Carbohydrate-Binding Modules (CBM) in 11 proteins

GH1
  MKM89_06440 [USP86404.1]
  MKM89_03910 (BglA) [USP85947.1]
  MKM89_05240 [USP86192.1]
  MKM89_07660 (AscB) [USP86631.1]
  MKM89_17585 [USP83764.1]
  MKM89_05155 [USP86175.1]
  MKM89_04335 [USP86024.1]
  MKM89_11155 [USP87251.1]
GH2
  MKM89_03100 (EbgA) [USP85801.1]
  MKM89_14715 [USP83233.1]
  MKM89_12895 [USP82897.1]
  MKM89_26300 (LacZ) [USP87831.1]
GH3
  MKM89_16070 (NagZ) [USP83484.1]
  MKM89_05715 [USP86276.1]
  MKM89_07700 (BglX) [USP86639.1]
GH4
  MKM89_23760 [USP84884.1]
  MKM89_00475 [USP85311.1]
  MKM89_15130 [USP83309.1]
  MKM89_00100 [USP85246.1]
  MKM89_12495 [USP87479.1]
GH5+CBM35
  MKM89_05150 [USP86174.1]
GH8
  MKM89_01095 [USP85426.1]
  MKM89_01135 (BcsZ) [USP85433.1]
GH13
  MKM89_08845 (AmyA) [USP86845.1]
  MKM89_11785 [USP87363.1]
  MKM89_00865 [USP85385.1]
  MKM89_23080 (TreC) [USP84758.1]
GH18
  MKM89_15305 [USP83343.1]
GH23
  MKM89_24055 [USP84939.1]
  MKM89_09470 (EmtA) [USP86953.1]
  MKM89_06155 (MltF) [USP86351.1]
  MKM89_22105 (SltY) [USP84582.1]
  MKM89_03565 (MltC) [USP87578.1]
GH23+CBM50+CBM50
  MKM89_20890 (MltD) [USP84359.1]
GH24
  MKM89_15605 [USP83397.1]
  MKM89_16545 [USP83572.1]
GH28
  MKM89_06420 [USP86400.1]
GH31
  MKM89_17560 [USP83760.1]
  MKM89_00465 (YicI) [USP85310.1]
GH32
  MKM89_19360 [USP84078.1]
  MKM89_04275 [USP86013.1]
GH33
  MKM89_12780 [USP87536.1]
GH36
  MKM89_25240 [USP85144.1]
GH37
  MKM89_09490 [USP86957.1]
  MKM89_01195 [USP85445.1]
GH42
  MKM89_23250 [USP84792.1]
  MKM89_19770 [USP84153.1]
GH43
  MKM89_21465 [USP84458.1]
GH43+CBM91
  MKM89_22860 [USP84718.1]
GH53
  MKM89_19775 [USP84154.1]
GH63
  MKM89_03075 (YgjK) [USP85796.1]
GH77
  MKM89_01635 (MalQ) [USP85526.1]
GH78
  MKM89_11855 [USP87675.1]
GH102
  MKM89_04690 (MltA) [USP86088.1]
GH103
  MKM89_05340 (MltB) [USP86210.1]
GH105
  MKM89_09005 [USP86868.1]
  MKM89_06410 [USP86398.1]
GH108
  MKM89_14535 [USP83202.1]
  MKM89_13595 [USP83025.1]
GH127
  MKM89_00840 [USP85380.1]
GH186
  MKM89_16275 (MdoG) [USP83521.1]
  MKM89_11240 [USP87266.1]
GHnc
  MKM89_26645 [USP88024.1]
  MKM89_27315 [USP88137.1]
  MKM89_00870 [USP85386.1]
  MKM89_14820 [USP83252.1]
  MKM89_16115 (YceG) [USP83492.1]
GT2
  MKM89_08025 [USP86696.1]
  MKM89_16270 (MdoH) [USP83520.1]
  MKM89_00650 [USP85344.1]
  MKM89_00725 [USP85359.1]
  MKM89_23715 [USP84875.1]
  MKM89_01345 (ArnC) [USP85473.1]
  MKM89_08100 [USP86711.1]
  MKM89_14685 [USP83227.1]
  MKM89_08015 [USP86694.1]
  MKM89_01075 (BcsA) [USP85422.1]
  MKM89_00660 [USP85346.1]
  MKM89_20725 [USP84329.1]
GT4
  MKM89_00665 [USP85347.1]
  MKM89_00670 [USP85348.1]
  MKM89_20730 [USP84330.1]
  MKM89_20735 [USP84331.1]
GT5
  MKM89_01595 (GlgA) [USP85518.1]
GT9
  MKM89_00685 [USP85351.1]
  MKM89_00700 (RfaC) [USP85354.1]
  MKM89_15460 [USP87717.1]
  MKM89_00705 (RfaF) [USP85355.1]
  MKM89_00675 (RfaQ) [USP85349.1]
GT19
  MKM89_21045 (LpxB) [USP84381.1]
GT20
  MKM89_08990 (OtsA) [USP86865.1]
GT26
  MKM89_24785 (RffM) [USP85062.1]
GT28
  MKM89_21565 (MurG) [USP84478.1]
GT30
  MKM89_00655 (WaaA) [USP85345.1]
GT35
  MKM89_01630 (MalP) [USP85525.1]
  MKM89_01600 (GlgP) [USP85519.1]
  MKM89_16830 [USP83623.1]
GT51
  MKM89_06305 (PbpC) [USP86379.1]
  MKM89_01730 (MrcA) [USP85545.1]
  MKM89_02480 (MtgA) [USP85686.1]
  MKM89_21200 (MrcB) [USP84411.1]
GT56
  MKM89_24795 [USP85064.1]
GT73
  MKM89_00695 [USP85353.1]
GT83
  MKM89_01360 (ArnT) [USP85476.1]
GT99+GT102+GT103
  MKM89_08115 [USP86714.1]
GT111
  MKM89_08010 [USP86693.1]
GT119
  MKM89_18525 (MrdB) [USP83921.1]
  MKM89_21570 (FtsW) [USP84479.1]
GT120
  MKM89_24790 (WzyE) [USP85063.1]
GT121
  MKM89_00690 [USP85352.1]
GTnc
  MKM89_08030 [USP86697.1]
PL22
  MKM89_04245 [USP86007.1]
CE4
  MKM89_12070 (PuuE) [USP87679.1]
CE4+GH153
  MKM89_23710 (PgaB) [USP84874.1]
CE8
  MKM89_17890 [USP83822.1]
CE9
  MKM89_18355 (NagA) [USP83896.1]
CE11
  MKM89_21535 (LpxC) [USP84472.1]
CBM34+GH13
  MKM89_20220 (MalZ) [USP84238.1]
CBM41+CBM48+GH13
  MKM89_21215 (PulA) [USP84413.1]
CBM48+GH13
  MKM89_01585 (GlgX) [USP85516.1]
  MKM89_01580 (GlgB) [USP85515.1]
CBM50
  MKM89_09095 (MepM) [USP86885.1]
  MKM89_03980 [USP85960.1]
  MKM89_05005 (NlpD) [USP87593.1]

Name of this entry: Klebsiella quasipneumoniae EF262.